Organism: Hydrogenobacter thermophilus TK-6. Proteins placed by automatic annotation (unreviewed entries).

Sub-pathway: (S)-dihydroorotate from bicarbonate
Step 1 of 3: carbamoyl-phosphate synthase (glutamine-hydrolyzing) (EC 6.3.5.5); glutaminase (EC 3.5.1.2). Genes: carA (HTH_1256, D3DIQ8)
  hydrogencarbonate + L-glutamine + 2 ATP + H2O = carbamoyl phosphate + L-glutamate + 2 ADP + phosphate + 2 H(+) [RHEA:18633]
  L-glutamine + H2O = L-glutamate + NH4(+) [RHEA:15889]
Step 1 of 3: carbamoyl-phosphate synthase (glutamine-hydrolyzing) (EC 6.3.5.5); carbamoyl-phosphate synthase (ammonia) (EC 6.3.4.16). Genes: carB1 (HTH_0823, D3DHI1)
  hydrogencarbonate + L-glutamine + 2 ATP + H2O = carbamoyl phosphate + L-glutamate + 2 ADP + phosphate + 2 H(+) [RHEA:18633]
  hydrogencarbonate + NH4(+) + 2 ATP = carbamoyl phosphate + 2 ADP + phosphate + 2 H(+) [RHEA:18029]
Step 3 of 3: dihydroorotase (EC 3.5.2.3). Genes: pyrC (HTH_0663, D3DH22)
  (S)-dihydroorotate + H2O = N-carbamoyl-L-aspartate + H(+) [RHEA:24296]

Sub-pathway: UMP from orotate
Step 1 of 2: orotate phosphoribosyltransferase (EC 2.4.2.10). Genes: pyrE (HTH_0689, D3DH47)
  orotidine 5'-phosphate + diphosphate = orotate + 5-phospho-alpha-D-ribose 1-diphosphate [RHEA:10380]
Step 2 of 2: orotidine-5'-phosphate decarboxylase (EC 4.1.1.23). Genes: pyrF (HTH_0873, D3DHN0)
  orotidine 5'-phosphate + H(+) = UMP + CO2 [RHEA:11596]

Not placed at a step:
Member. Genes: pyrD (HTH_0418, D3DGD0)
  (S)-dihydroorotate + A = orotate + AH2 [RHEA:18073]
Other members. Genes: HTH_1751 (D3DK43)

Pathway: UMP biosynthesis via de novo pathway (pyrimidine metabolism) in Hydrogenobacter thermophilus TK-6.
